L-lysine biosynthesis via DAP pathway in Litorivita pollutaquae

Class: Amino-acid biosynthesis. Proteins placed by automatic annotation (unreviewed entries).

Sub-pathway: (S)-tetrahydrodipicolinate from L-aspartate
Step 1 of 4: aspartate kinase (EC 2.7.2.4). Genes: DI396_08435 (A0A2V4NCX2)
  L-aspartate + ATP = 4-phospho-L-aspartate + ADP [RHEA:23776]
Step 2 of 4: aspartate-semialdehyde dehydrogenase (EC 1.2.1.11). Genes: asd (DI396_12345, A0A2V4NA75)
  L-aspartate 4-semialdehyde + phosphate + NADP(+) = 4-phospho-L-aspartate + NADPH + H(+) [RHEA:24284]
Step 3 of 4: 4-hydroxy-tetrahydrodipicolinate synthase (EC 4.3.3.7). Genes: dapA (DI396_11850, A0A2V4MKR6)
  L-aspartate 4-semialdehyde + pyruvate = (2S,4S)-4-hydroxy-2,3,4,5-tetrahydrodipicolinate + H2O + H(+) [RHEA:34171]
Step 4 of 4: 4-hydroxy-tetrahydrodipicolinate reductase (EC 1.17.1.8). Genes: dapB (DI396_09780, A0A2V4NMZ6)
  (S)-2,3,4,5-tetrahydrodipicolinate + NADP(+) + H2O = (2S,4S)-4-hydroxy-2,3,4,5-tetrahydrodipicolinate + NADPH + H(+) [RHEA:35331]
  (S)-2,3,4,5-tetrahydrodipicolinate + NAD(+) + H2O = (2S,4S)-4-hydroxy-2,3,4,5-tetrahydrodipicolinate + NADH + H(+) [RHEA:35323]

Sub-pathway: LL-2,6-diaminopimelate from (S)-tetrahydrodipicolinate (succinylase route)
Step 1 of 3: 2,3,4,5-tetrahydropyridine-2,6-dicarboxylate N-succinyltransferase (EC 2.3.1.117). Genes: dapD (DI396_09375, A0A2V4MM20)
  (S)-2,3,4,5-tetrahydrodipicolinate + succinyl-CoA + H2O = (S)-2-succinylamino-6-oxoheptanedioate + CoA [RHEA:17325]
Step 3 of 3: succinyl-diaminopimelate desuccinylase (EC 3.5.1.18). Genes: dapE (DI396_10705, A0A2V4MY48)
  N-succinyl-(2S,6S)-2,6-diaminopimelate + H2O = (2S,6S)-2,6-diaminopimelate + succinate [RHEA:22608]

Sub-pathway: DL-2,6-diaminopimelate from LL-2,6-diaminopimelate
Step 1 of 1: diaminopimelate epimerase (EC 5.1.1.7). Genes: dapF (DI396_09440, A0A2V4NC36)
  (2S,6S)-2,6-diaminopimelate = meso-2,6-diaminopimelate [RHEA:15393]

Sub-pathway: L-lysine from DL-2,6-diaminopimelate
Step 1 of 1: diaminopimelate decarboxylase (EC 4.1.1.20). Genes: lysA (DI396_06905, A0A2V4NN90)
  meso-2,6-diaminopimelate + H(+) = L-lysine + CO2 [RHEA:15101]
